superpathway of polyamine biosynthesis

Organism: Rosa chinensis
Source: RchinensisCyc enzyme list, placed on PMN pathways by enzyme name (computationally predicted pathway/genome database)

Reaction steps:
1. H2O + agmatine => ammonium + N-carbamoylputrescine (EC 3.5.3.12; AGMATINE-DEIMINASE-RXN)
   enzyme: agmatine deaminase, encoded by RcHm_v2.0_Chr2g0128461, RcHm_v2.0_Chr2g0129061, RcHm_v2.0_Chr7g0184081, RcHm_v2.0_Chr4g0407261, RcHm_v2.0_Chr4g0407271, RcHm_v2.0_Chr2g0164691
2. 2 H+ + N-carbamoylputrescine + H2O => putrescine + CO2 + ammonium (EC 3.5.1.53; N-CARBAMOYLPUTRESCINE-AMIDASE-RXN)
   enzyme: N-carbamoylputrescine amidohydrolase, encoded by RcHm_v2.0_Chr5g0045651, RcHm_v2.0_Chr5g0046351
[spermidine biosynthesis I]
3. S-adenosyl-L-methionine + H+ => S-adenosyl 3-(methylsulfanyl)propylamine + CO2 (EC 4.1.1.50; SAMDECARB-RXN)
   enzyme: S-adenosylmethionine decarboxylase, encoded by RcHm_v2.0_Chr4g0419671, RcHm_v2.0_Chr4g0420781, RcHm_v2.0_Chr4g0420801, RcHm_v2.0_Chr2g0163961, RcHm_v2.0_Chr4g0436761
4. putrescine + S-adenosyl 3-(methylsulfanyl)propylamine => H+ + spermidine + S-methyl-5'-thioadenosine (EC 2.5.1.16; SPERMIDINESYN-RXN)
   enzyme: spermidine synthase, encoded by RcHm_v2.0_Chr4g0444031, RcHm_v2.0_Chr1g0381051, RcHm_v2.0_Chr7g0192811, RcHm_v2.0_Chr6g0311611, RcHm_v2.0_Chr7g0193881
[spermine biosynthesis]
5. spermidine + S-adenosyl 3-(methylsulfanyl)propylamine => H+ + spermine + S-methyl-5'-thioadenosine (EC 2.5.1.22; SPERMINE-SYNTHASE-RXN)
   enzyme: spermine synthase, encoded by RcHm_v2.0_Chr1g0381051
   follows step 3

Genes (18): RcHm_v2.0_Chr2g0128461, RcHm_v2.0_Chr2g0129061, RcHm_v2.0_Chr7g0184081, RcHm_v2.0_Chr4g0407261, RcHm_v2.0_Chr4g0407271, RcHm_v2.0_Chr2g0164691, RcHm_v2.0_Chr5g0045651, RcHm_v2.0_Chr5g0046351, RcHm_v2.0_Chr4g0419671, RcHm_v2.0_Chr4g0420781, RcHm_v2.0_Chr4g0420801, RcHm_v2.0_Chr2g0163961, RcHm_v2.0_Chr4g0436761, RcHm_v2.0_Chr4g0444031, RcHm_v2.0_Chr1g0381051, RcHm_v2.0_Chr7g0192811, RcHm_v2.0_Chr6g0311611, RcHm_v2.0_Chr7g0193881

Identifier: PWYQT-94
Pathway class: Amide, Amidine, Amine, and Polyamine Biosynthesis
Sub-pathways: spermine biosynthesis; spermidine biosynthesis I
Linked pathways: L-arginine -> urea cycle -> L-arginine biosynthesis II (acetyl cycle)
Evidence in the reference record: computational

Summary (from the reference record of this pathway):
General Information: The polyamines (the most common of which are putrescine, spermidine and spermine) are a group of positively charged organic polycations that are involved in many biological processes, including binding to nucleic acids, stabilizing membranes, and stimulating several enzymes. In plants, polyamines have been involved in senescence and morphogenesis [PMID 11537482]. Their specific molecular functions in vivo are however not yet fully understood. putrescine and spermidine are found in all life forms, and spermine is found mostly in eukaryotes. putrescine is formed from L-arginine by arginine decarboxylase (ADC) (this pathway or, putatively, via putrescine biosynthesis I). [Note: putrescine can also be formed directly from L-ornithine by ornithine decarboxylase (ODC; EC 4.1.1.7). However, it has been shown in the literature that Arabidopsis thaliana most likely lacks enzymes catalyzing reaction EC 4.1.1.17 [PMID 11576438] (but is present in other plant species).] There are two flavors of the ADC pathway. In both cases L-arginine is first converted to agmatine by a biosynthetic arginine decarboxylase. However, in enterobacteria and mycobacteria agmatine is converted directly to putrescine by the enzyme agmatinase (this pathway), while in higher plants, Pseudomonas spp., Aeromonas spp., and lactic bacteria, agmatine is first hydrolyzed by agmatine deiminase into N-carbamoylputrescine and ammonia, and putrescine is formed by removal of the ureido group from N-carbamoylputrescine by the enzyme N-carbamoylputrescine amidohydrolase (this pathway). spermidine and spermine are formed by the addition of a propylamine moiety to putrescine and spermidine, catalyzed by aminopropyltransferases termed spermidine and spermine synthase, respectively. The propylamine group is transferred from S-adenosyl 3-(methylthio)propylamine, which is produced by the action of the pyruvoyl-containing enzyme adenosylmethionine decarboxylase. The other product of the aminopropyltransferase reaction is S-methyl-5'-thioadenosine (MTA), which is recycled back to L-methionine. Although, in Arabidopsis, several enzyme have been predicted to have agmanitase activity, allowing the direct conversion of agmatine into putrescine, their activity remains to be confirmed.
